Organism: Solanum tuberosum
Source: PotatoCyc table of 20230103 (computationally predicted pathway/genome database)

Steps:
1. 2'-deoxyadenosine + ATP => H+ + dAMP + ADP (EC 2.7.1.74, 2.7.1.76, 2.7.1.145)
   enzyme: 2'-deoxyadenosine kinase, encoded by Soltu.DM.11G012340
2. ATP + dAMP => ADP + dADP (EC 2.7.4.13, 2.7.4.11)
   no enzyme is linked to this step in the database
3. ATP + dADP => ADP + dATP (EC 2.7.4.6)
   enzyme: nucleoside-diphosphate kinase, encoded by Soltu.DM.12G009010, Soltu.DM.08G029260, Soltu.DM.08G023180, Soltu.DM.08G004760, Soltu.DM.06G027190, Soltu.DM.03G024360, Soltu.DM.01G030520
4. 2'-deoxyguanosine + ATP => H+ + dGMP + ADP (EC 2.7.1.74, 2.7.1.113, 2.7.1.145)
   enzyme: 2'-deoxyguanosine kinase, encoded by Soltu.DM.11G012340
5. ATP + dGMP <=> ADP + dGDP (EC 2.7.4.13, 2.7.4.12)
   no enzyme is linked to this step in the database
6. ATP + dGDP => ADP + dGTP (EC 2.7.4.6)
   enzyme: nucleoside-diphosphate kinase, encoded by Soltu.DM.12G009010, Soltu.DM.08G029260, Soltu.DM.08G023180, Soltu.DM.08G004760, Soltu.DM.06G027190, Soltu.DM.03G024360, Soltu.DM.01G030520

Genes (8): Soltu.DM.11G012340, Soltu.DM.12G009010, Soltu.DM.08G029260, Soltu.DM.08G023180, Soltu.DM.08G004760, Soltu.DM.06G027190, Soltu.DM.03G024360, Soltu.DM.01G030520

Pathway name: purine deoxyribonucleosides salvage

Identifier: PWY-7224
Pathway class: Metabolic Clusters; Purine Nucleotide Salvage
Evidence in the reference record: experimental

Summary (from the reference record of this pathway):
General Background Deoxyribonucleotides are synthesised de novo at the diphosphate level through reduction of the 2’-hydroxyl group of the corresponding ribonucleotides (see adenosine deoxyribonucleotides de novo biosynthesis II and guanosine deoxyribonucleotides de novo biosynthesis II). This reduction is mediated by the key enzyme ribonucleoside-diphosphate reductase. The de novo synthesis of ribonucleotides is very expensive, and organisms have adapted to salvage potential precursors from their environment. Since nucleotides can not be imported into the cell due to the negative charge of the phosphate groups, salvage is limited to free bases and nucleosides. Salvage is very important for many types of organisms and cells. It has been shown that in quiescent or terminally differentiated mammalian cells, resting in the G0 phase, ribonucleotide reductase is not produced due to a block during transcription and the cells rely on salvage for deoxyribonucleotides for DNA repair [PMID 3044582, 1696835]. Similarly, the salvage pathway is the sole provider of deoxyribonucleotides to be used in DNA repair or mitochondrial DNA replication in G1 cells. The deoxyribonucleosides enter through the cell membrane by facilitated diffusion via a low affinity, high capacity, non-concentrative nucleoside carrier protein with a wide specificity, possessed by almost all animal cells [PMID 3048401]. The next step in the salvage pathway is the phosphorylation of the nucleosides to monophosphates. Once phosphorylation occurs, the nucleotides are trapped intracellularly due to their negative charge. About This Pathway The salvage of purine deoxynucleosides to deoxynucleotides is common, but not universal. For example, the yeast Saccharomyces cerevisiae does not have the enzymes that phosphorylate purine deoxynucleosides to deoxynucleoside monophopsphates, and thus is not able to utilize this salvage pathway. Mammalian cells contain four principal nucleoside kinase salvage enzymes, namely deoxycytidine kinase (DCK, EC 2.7.1.74), thymidine kinases 1 and 2 (TK1 and TK2, EC 2.7.1.21), and deoxyguanosine kinase (DGUOK, EC 2.7.1.113). In addition, adenosine kinase (ADK, EC 2.7.1.20) should also be considered a deoxyribonucleoside salvage enzyme, because it is can phosphorylate 2'-deoxyadenosine, although with much lower efficiency that the other enzymes [PMID 7494863]. The phosphorylation of purine deoxyribonucleosides in mammalian cells is mediated predominantly by two of these enzymes, the cytosolic deoxycytidine kinase (DCK) and the mitochondrial deoxyguanosine kinase (DGUOK). The mitochondrial deoxyguanosine kinase is responsible for phosphorylation of purine deoxyribonucleosides in the mitochondrial matrix. It phosphorylate 2'-deoxyguanosine and 2'-deoxyinosine with high affinity (Km < 25 μM) and 2'-deoxyadenosine with lower affinity (Km > 60 μM) [PMID 6295492]. Despite of its name, deoxycytidine kinase catalyzes the phosphorylation of not only 2'-deoxycytidine but also 2'-deoxyadenosine and 2'-deoxyguanosine [PMID 3030413, 7494863]. The enzyme can utilize either ATP or UTP as phosphoryl donors, and based on comparison of in vitro kinetic data of cytarabine phosphorylation by both compounds it has been suggested that UTP is the in vivo relevant donor [PMID 2021937, 1406603]. While there do not appear to exist dedicated enzymes that catalyze the phosphorylation of deoxyribonucleoside 5'-monophosphates to the diphosphate form, the enzymes that catalyze the phosphorylation of ribonucleoside monophosphates, namely adenylate kinase (EC 2.7.4.3) and guanylate kinase (EC 2.7.4.8), appear to also catalyze the reaction with the deoxynucleotides in all species studied so far [PMID 11008000]. Once the diphosphate forms are generated, they are phosphorylated to the triphosphate forms by the broad-substrate range nucleoside-diphosphate kinase (EC 2.7.4.6) [PMID 1659321, 12009894].
